Pathway: Inflammatory mediator regulation of TRP channels - Physeter macrocephalus (sperm whale)
KEGG pathway pcad04750
Organism: Physeter macrocephalus (sperm whale) (Eukaryotes > Animals > Mammals > Artiodactyla)
Genes are placed on KEGG's reference pathway by orthology. The organism may not use every step.
Class: Organismal Systems > Sensory system

[Interactions and regulation (reference wiring, genes placed by orthology)]
  Prostaglandin E2 activates PTGER2/PTGER4.
  PTGER2/PTGER4 activates GNAS/102987258 [GNAS]/102988341 [GNAS].
  GNAS/102987258 [GNAS]/102988341 [GNAS] activates ADCY1 group (ADCY1, ADCY2, ADCY3, ADCY4, ADCY5, ADCY6, ADCY7, ADCY8, ADCY9).
  ADCY1 group activates 3',5'-Cyclic AMP.
  3',5'-Cyclic AMP activates PRKACB/PRKACA.
  PRKACB/PRKACA activates TRPV1 by phosphorylation.
  PRKACB/PRKACA indirectly activates TRPV4.
  PRKACB/PRKACA indirectly inhibits TRPM8.
  Serotonin activates HTR2C/HTR2B/HTR2A.
  HTR2C/HTR2B/HTR2A activates 102979158 [GNAQ].
  102979158 [GNAQ] activates PLA2G4D group (PLA2G4D, PLA2G4F, PLA2G4E, PLA2G4A) and PLCB3 group (PLCB3, PLCB1, PLCB2, PLCB4).
  PLA2G4D group activates Arachidonate.
  PLCB3 group activates D-myo-Inositol 1,4,5-trisphosphate and Diacylglycerol.
  D-myo-Inositol 1,4,5-trisphosphate activates ITPR2/ITPR3.
  Diacylglycerol activates PRKCE.
  PRKCE activates PPP1CC/PPP1CA/PPP1CB and TRPV1.
  PPP1CC/PPP1CA/PPP1CB inhibits TRPM8 by dephosphorylation.
  KNG1 activates BDKRB1/BDKRB2.
  BDKRB1/BDKRB2 activates 102979158 [GNAQ].
  PLA2G4D group activates Arachidonate/(5Z,7E,9E,14Z,17Z)-Icosapentaenoate and Lysophospholipid.
  Arachidonate/(5Z,7E,9E,14Z,17Z)-Icosapentaenoate inhibits TRPM8.
  Lysophospholipid activates TRPM8.
  5,6-EET/8,9-EET activates TRPV4.
  F2RL1 activates 102979158 [GNAQ].
  Diacylglycerol activates PRKCA group (PRKCA, PRKCB, PRKCG, PRKCD, PRKCE, PRKCH, PRKCQ).
  PRKCA group activates TRPV4 by phosphorylation.
  Histamine activates HRH1.
  HRH1 activates 102979158 [GNAQ].
  ATP activates P2RY2.
  P2RY2 activates 102979158 [GNAQ].
  Calcium cation activates PRKCE.
  12(S)-HPETE activates TRPV1.
  H+ activates TRPV1 and ASIC2 group (ASIC2, ASIC3, ASIC4, 102973458 [ASIC1]).
  Calcium cation activates TRPV1 and CALM1 group (CALM1, CALM3, CALML4, 102977506 [CALM], 102988232 [CALM], 102996886 [CALM], 129392645 [CALM]).
  CALM1 group activates CAMK2B group (CAMK2B, CAMK2D, CAMK2G, CAMK2A).
  CAMK2B group activates TRPV1 by phosphorylation.
  Capsaicin activates TRPV1.
  12(S)-HPETE/15(S)-HPETE/5(S)-HETE activates TRPV1.
  Phorbol activates TRPV4.
  IL1B activates IL1R1/IL1RAP.
  IL1R1/IL1RAP indirectly activates MAP2K3/MAP2K6.
  MAP2K3/MAP2K6 activates MAPK12 group (MAPK12, MAPK11, MAPK14, MAPK13, MAPK9, MAPK10, MAPK8).
  MAPK12 group indirectly activates TRPV1.
  Resiniferatoxin activates TRPV1.
  N-Arachidonyldopamine activates TRPV1.
  Anandamide activates TRPV1.
  Ethanol activates TRPV1.
  IGF1 activates TRPV2.
  (-)-Menthol activates TRPM8.
  Icilin activates TRPM8.
  1,8-Cineole activates TRPM8.
  NGF activates NTRK1.
  NTRK1 activates PLCG1/PLCG2 and PIK3CB group (PIK3CB, PIK3CD, PIK3CA, PIK3R3, PIK3R1, PIK3R2).
  PIK3CB group activates PRKCD.
  PRKCD activates SRC.
  SRC activates TRPV1 by phosphorylation.
  TRPV1 indirectly activates TRPV1.
  PLCG1/PLCG2 activates Diacylglycerol and D-myo-Inositol 1,4,5-trisphosphate.
  PRKCE activates TRPV1 by phosphorylation.
  (+)-Camphor/(-)-Camphor activates TRPV3.
  2-Aminoethyl diphenylborinate activates TRPV3.

[Genes]
  ALOX12 (102977395): polyunsaturated fatty acid lipoxygenase ALOX12 isoform X3 [K00458; EC 1.13.11.31]
  PIK3CB (102977108): phosphatidylinositol 4,5-bisphosphate 3-kinase catalytic subunit beta isoform [K00922; EC 2.7.1.153]
  PIK3CD (102978952): phosphatidylinositol 4,5-bisphosphate 3-kinase catalytic subunit delta isoform [K00922; EC 2.7.1.153]
  PIK3CA (102986098): phosphatidylinositol 4,5-bisphosphate 3-kinase catalytic subunit alpha isoform [K00922; EC 2.7.1.153]
  PLCG1 (102992700): 1-phosphatidylinositol 4,5-bisphosphate phosphodiesterase gamma-1 isoform X1 [K01116; EC 3.1.4.11]
  CALM1 (102976671): calmodulin-1 [K02183]
  102977506: uncharacterized protein LOC102977506 [K02183]
  102988232: calmodulin-alpha [K02183]
  CALM3 (102988309): calmodulin-3 [K02183]
  CALML4 (102993731): calmodulin-like protein 4 isoform X1 [K02183]
  102996886: calmodulin-1-like [K02183]
  129392645: neo-calmodulin-like [K02183]
  NGF (102988669): beta-nerve growth factor isoform X2 [K02582]
  PIK3R3 (102975555): phosphatidylinositol 3-kinase regulatory subunit gamma [K02649]
  PIK3R1 (102991192): phosphatidylinositol 3-kinase regulatory subunit alpha isoform X2 [K02649]
  PIK3R2 (102991779): phosphatidylinositol 3-kinase regulatory subunit beta [K02649]
  PRKCA (102974888): protein kinase C alpha type [K02677; EC 2.7.11.13]
  NTRK1 (102990275): high affinity nerve growth factor receptor isoform X2 [K03176; EC 2.7.10.1]
  KNG1 (102987999): kininogen-1 [K03898]
  BDKRB1 (102977819): LOW QUALITY PROTEIN: B1 bradykinin receptor [K03915]
  BDKRB2 (102973279): B2 bradykinin receptor isoform X1 [K03916]
  HRH1 (102973495): histamine H1 receptor [K04149]
  HTR2C (102981228): 5-hydroxytryptamine receptor 2C [K04157]
  HTR2B (102983328): 5-hydroxytryptamine receptor 2B [K04157]
  HTR2A (102994764): 5-hydroxytryptamine receptor 2A [K04157]
  F2RL1 (102987653): coagulation factor II (thrombin) receptor-like 1 [K04234]
  PTGER2 (102984254): prostaglandin E2 receptor EP2 subtype [K04259]
  PTGER4 (102985728): prostaglandin E2 receptor EP4 subtype isoform X1 [K04261]
  P2RY2 (102981108): P2Y purinoceptor 2 [K04269]
  PRKACB (102981091): cAMP-dependent protein kinase catalytic subunit beta isoform X1 [K04345; EC 2.7.11.11]
  PRKACA (102995361): cAMP-dependent protein kinase catalytic subunit alpha isoform X1 [K04345; EC 2.7.11.11]
  IL1R1 (102973768): interleukin-1 receptor type 1 isoform X1 [K04386]
  MAP2K3 (102978047): dual specificity mitogen-activated protein kinase kinase 3 isoform X3 [K04432; EC 2.7.12.2]
  MAP2K6 (102982175): dual specificity mitogen-activated protein kinase kinase 6 isoform X2 [K04433; EC 2.7.12.2]
  MAPK9 (102977417): mitogen-activated protein kinase 9 isoform X1 [K04440; EC 2.7.11.24]
  MAPK10 (102984741): mitogen-activated protein kinase 10 [K04440; EC 2.7.11.24]
  MAPK8 (102996353): mitogen-activated protein kinase 8 isoform X3 [K04440; EC 2.7.11.24]
  MAPK12 (102977531): mitogen-activated protein kinase 12 isoform X3 [K04441; EC 2.7.11.24]
  MAPK11 (102977994): mitogen-activated protein kinase 11 isoform X1 [K04441; EC 2.7.11.24]
  MAPK14 (102989111): mitogen-activated protein kinase 14 isoform X1 [K04441; EC 2.7.11.24]
  MAPK13 (102990302): mitogen-activated protein kinase 13 isoform X3 [K04441; EC 2.7.11.24]
  CAMK2B (102980540): calcium/calmodulin-dependent protein kinase type II subunit beta isoform X1 [K04515; EC 2.7.11.17]
  CAMK2D (102988954): calcium/calmodulin-dependent protein kinase type II subunit delta isoform X25 [K04515; EC 2.7.11.17]
  CAMK2G (102994812): calcium/calmodulin-dependent protein kinase type II subunit gamma isoform X2 [K04515; EC 2.7.11.17]
  CAMK2A (102995187): calcium/calmodulin-dependent protein kinase type II subunit alpha [K04515; EC 2.7.11.17]
  IL1B (102994188): interleukin-1 beta [K04519]
  102987258: guanine nucleotide-binding protein G(s) subunit alpha [K04632]
  102988341: guanine nucleotide-binding protein G(s) subunit alpha [K04632]
  GNAS (102993267): guanine nucleotide-binding protein G(s) subunit alpha isoform X2 [K04632]
  102979158: guanine nucleotide-binding protein G(q) subunit alpha [K04634]
  IL1RAP (102994287): interleukin-1 receptor accessory protein isoform X2 [K04723]
  ASIC2 (102977582): acid-sensing ion channel 2 [K04828]
  102973458: acid-sensing ion channel 1 [K04829]
  ASIC3 (102986531): acid-sensing ion channel 3 [K04830]
  ASIC4 (102977587): acid-sensing ion channel 4 [K04831]
  ITPR2 (102984842): inositol 1,4,5-trisphosphate receptor type 2 isoform X1 [K04959]
  ITPR3 (102992034): inositol 1,4,5-trisphosphate receptor type 3 isoform X1 [K04960]
  TRPV2 (102983226): transient receptor potential cation channel subfamily V member 2 [K04971]
  TRPV3 (102983043): transient receptor potential cation channel subfamily V member 3 [K04972]
  TRPV4 (102974511): transient receptor potential cation channel subfamily V member 4 [K04973]
  TRPM8 (102974543): transient receptor potential cation channel subfamily M member 8 [K04983]
  TRPV1 (102983522): transient receptor potential cation channel subfamily V member 1 [K05222]
  IGF1 (102990550): insulin-like growth factor I isoform X1 [K05459]
  SRC (102983882): proto-oncogene tyrosine-protein kinase Src isoform X1 [K05704; EC 2.7.10.2]
  PLCB3 (102974165): 1-phosphatidylinositol 4,5-bisphosphate phosphodiesterase beta-3 [K05858; EC 3.1.4.11]
  PLCB1 (102983015): 1-phosphatidylinositol 4,5-bisphosphate phosphodiesterase beta-1 isoform X1 [K05858; EC 3.1.4.11]
  PLCB2 (102985636): 1-phosphatidylinositol 4,5-bisphosphate phosphodiesterase beta-2 [K05858; EC 3.1.4.11]
  PLCB4 (102995357): 1-phosphatidylinositol 4,5-bisphosphate phosphodiesterase beta-4 isoform X2 [K05858; EC 3.1.4.11]
  PLCG2 (102983230): 1-phosphatidylinositol 4,5-bisphosphate phosphodiesterase gamma-2 [K05859; EC 3.1.4.11]
  PRKCD (102984279): protein kinase C delta type isoform X1 [K06068; EC 2.7.11.13]
  PPP1CC (102981359): serine/threonine-protein phosphatase PP1-gamma catalytic subunit [K06269; EC 3.1.3.16]
  PPP1CA (102981740): serine/threonine-protein phosphatase PP1-alpha catalytic subunit [K06269; EC 3.1.3.16]
  PPP1CB (102992996): serine/threonine-protein phosphatase PP1-beta catalytic subunit [K06269; EC 3.1.3.16]
  102978514: cytochrome P450 2C23-like isoform X1 [K07413; EC 1.14.14.1]
  102990258: LOW QUALITY PROTEIN: cytochrome P450 2C18-like [K07413; EC 1.14.14.1]
  CYP2J2 (102995526): cytochrome P450 2J2 isoform X1 [K07418; EC 1.14.14.1, 1.14.14.73, 1.14.14.74, 1.14.14.75]
  102978094: taurochenodeoxycholic 6 alpha-hydroxylase-like isoform X1 [K07425; EC 1.14.14.80]
  102982895: taurochenodeoxycholic 6 alpha-hydroxylase-like isoform X1 [K07425; EC 1.14.14.80]
  ADCY1 (102981199): adenylate cyclase type 1 [K08041; EC 4.6.1.1]
  ADCY2 (102991224): adenylate cyclase type 2 [K08042; EC 4.6.1.1]
  ADCY3 (102989136): adenylate cyclase type 3 isoform X3 [K08043; EC 4.6.1.1]
  ADCY4 (102985820): adenylate cyclase type 4 isoform X1 [K08044; EC 4.6.1.1]
  ADCY5 (102983319): adenylate cyclase type 5 [K08045; EC 4.6.1.1]
  ADCY6 (102986152): adenylate cyclase type 6 isoform X1 [K08046; EC 4.6.1.1]
  ADCY7 (102985075): adenylate cyclase type 7 isoform X4 [K08047; EC 4.6.1.1]
  ADCY8 (102975211): adenylate cyclase type 8 [K08048; EC 4.6.1.1]
  ADCY9 (102995803): adenylate cyclase type 9 [K08049; EC 4.6.1.1]
  PLA2G4D (102983188): cytosolic phospholipase A2 delta isoform X1 [K16342; EC 3.1.1.4]
  PLA2G4F (102983681): LOW QUALITY PROTEIN: cytosolic phospholipase A2 zeta [K16342; EC 3.1.1.4]
  PLA2G4E (102984239): cytosolic phospholipase A2 epsilon isoform X2 [K16342; EC 3.1.1.4]
  PLA2G4A (102985111): cytosolic phospholipase A2 isoform X1 [K16342; EC 3.1.1.4]
  PRKCE (102988770): protein kinase C epsilon type [K18050; EC 2.7.11.13]
  PRKCH (102984609): protein kinase C eta type isoform X1 [K18051; EC 2.7.11.13]
  PRKCQ (102982768): protein kinase C theta type isoform X3 [K18052; EC 2.7.11.13]
  PRKCB (102974383): protein kinase C beta type [K19662; EC 2.7.11.13]
  PRKCG (102983841): protein kinase C gamma type [K19663; EC 2.7.11.13]
